Riboflavin metabolism - Streptococcus troglodytae
KEGG pathway strg00740
Organism: Streptococcus troglodytae (Prokaryotes > Bacteria > Bacilli > Streptococcus)
Genes are placed on KEGG's reference pathway by orthology. The organism may not use every step.
Class: Metabolism > Metabolism of cofactors and vitamins

[Reactions]
- 5-Amino-6-(5'-phospho-D-ribitylamino)uracil => 5-Amino-6-(1-D-ribitylamino)uracil. 5-Amino-6-(5'-phospho-D-ribitylamino)uracil + H2O <=> 5-Amino-6-(1-D-ribitylamino)uracil + Orthophosphate (R07280, EC 3.1.3.104). Catalysed by FMN hydrolase / 5-amino-6-(5-phospho-D-ribitylamino)uracil phosphatase: SRT_12030; 5-amino-6-(5-phospho-D-ribitylamino)uracil phosphatase: SRT_17010.
- Riboflavin => FMN. ATP + Riboflavin <=> ADP + FMN (R00549, EC 2.7.1.26). Catalysed by riboflavin kinase / FMN adenylyltransferase: SRT_08970.
- FMN => FAD. ATP + FMN <=> Diphosphate + FAD (R00161, EC 2.7.7.2). Catalysed by riboflavin kinase / FMN adenylyltransferase: SRT_08970.
- FMN => Riboflavin. FMN + H2O <=> Riboflavin + Orthophosphate (R00548, EC 3.1.3.102). Catalysed by FMN hydrolase / 5-amino-6-(5-phospho-D-ribitylamino)uracil phosphatase: SRT_12030.
- Dimethylallyl diphosphate => Dimethylallyl phosphate. Dimethylallyl diphosphate + H2O <=> Dimethylallyl phosphate + Orthophosphate (R12896, EC 3.6.1.-). Catalysed by ADP-ribose diphosphatase: nudF (SRT_04950).
